A KEGG organism pathway
Organism: Cryptococcus neoformans var. grubii H99 (Eukaryotes > Fungi > Basidiomycetes > Tremellomycetes)
Genes are placed on KEGG's reference pathway by orthology. The organism may not use every step.
Only part of this genome's gene assignments is listed here.

[Genes]
* CNAG_03920: isocitrate dehydrogenase, NADP-dependent [K00031; EC 1.1.1.42]
* CNAG_07747: acyl-CoA oxidase [K00232; EC 1.3.3.6]
* CNAG_02532: D-amino-acid oxidase [K00273; EC 1.4.3.3]
* CNAG_03562: D-amino-acid oxidase [K00273; EC 1.4.3.3]
* CNAG_05802: D-aspartate oxidase [K00273; EC 1.4.3.3]
* CNAG_02984: sarcosine oxidase [K00306; EC 1.5.3.1, 1.5.3.7]
* CNAG_04946: hypothetical protein [K00306; EC 1.5.3.1, 1.5.3.7]
* CNAG_05115: sarcosine oxidase [K00306; EC 1.5.3.1, 1.5.3.7]
* CNAG_05346: sarcosine oxidase [K00306; EC 1.5.3.1, 1.5.3.7]
* CNAG_06266: hypothetical protein [K00306; EC 1.5.3.1, 1.5.3.7]
* CNAG_06777: fructosyl amino acid oxidase [K00306; EC 1.5.3.1, 1.5.3.7]
* CNAG_05042: carnitine acetyltransferase [K00624; EC 2.3.1.7]
* CNAG_06551: carnitine O-acetyltransferase [K00624; EC 2.3.1.7]
* CNAG_07808: alanine-glyoxylate transaminase/serine-glyoxylate transaminase/serine-pyruvate transaminase [K00830; EC 2.6.1.44, 2.6.1.45, 2.6.1.51]
* CNAG_03019: long-chain acyl-CoA synthetase [K01897; EC 6.2.1.3]
* CNAG_00575: catalase [K03781; EC 1.11.1.6]
* CNAG_04981: catalase [K03781; EC 1.11.1.6]
* CNAG_05015: catalase [K03781; EC 1.11.1.6]
* CNAG_05256: catalase [K03781; EC 1.11.1.6]
* CNAG_01019: superoxide dismutase [Cu-Zn] [K04565; EC 1.15.1.1]
* CNAG_00490: acetyl-CoA acyltransferase [K07513; EC 2.3.1.16]
* CNAG_01080: glycolate oxidase [K11517; EC 1.1.3.15]
* CNAG_02096: peroxin-16 [K13335]
* CNAG_02939: peroxin-3 [K13336]
* CNAG_01926: peroxisome targeting signal receptor [K13342]
* CNAG_03729: peroxin-5 [K13342]

Name of this pathway: Peroxisome - Cryptococcus neoformans var. grubii H99
KEGG pathway cng04146
Class: Cellular Processes > Transport and catabolism

Peroxisomes are essential organelles that play a key role in redox signalling and lipid homeostasis. They contribute to many crucial metabolic processes such as fatty acid oxidation, biosynthesis of ether lipids and free radical detoxification. The biogenesis of peroxisomes starts with the early peroxins PEX3, PEX16 and PEX19 and proceeds via several steps. The import of membrane proteins into peroxisomes needs PEX19 for recognition, targeting and insertion via docking at PEX3. Matrix proteins in the cytosol are recognized by peroxisomal targeting signals (PTS) and transported to the docking complex at the peroxisomal membrane. Peroxisomes' deficiencies lead to severe and often fatal inherited peroxisomal disorders (PD). PDs are usually classified in two groups. The first group is disorders of peroxisome biogenesis which include Zellweger syndrome, and the second group is single peroxisomal enzyme deficiencies.
